Glycerol degradation via glycerol kinase pathway in Fodinibius sediminis

Class: Polyol metabolism. Proteins placed by automatic annotation (unreviewed entries).

Sub-pathway: sn-glycerol 3-phosphate from glycerol
Step 1 of 1: glycerol kinase (EC 2.7.1.30). Genes: glpK (SAMN06265218_104213, A0A521BZJ5)
  glycerol + ATP = sn-glycerol 3-phosphate + ADP + H(+) [RHEA:21644]
